MapMan bin: Cytoskeleton organisation > microfilament network > actin polymerisation > actin capping protein heterodimer
Species: Setaria italica
Database: MapMan bin assignment (PLAZA 5.0)
Identifier: 20.2.2.7
Parent bin: Cytoskeleton organisation > microfilament network > actin polymerisation
Child terms with annotated genes: Cytoskeleton organisation > microfilament network > actin polymerisation > actin capping protein heterodimer > component alpha (1); Cytoskeleton organisation > microfilament network > actin polymerisation > actin capping protein heterodimer > component beta (1)

Cytoskeleton organisation > microfilament network > actin polymerisation > actin capping protein heterodimer > component alpha (1):
Seita.2G428400

Cytoskeleton organisation > microfilament network > actin polymerisation > actin capping protein heterodimer > component beta (1):
Seita.9G383900
